# Galactose metabolism - Roseomonas gilardii
KEGG pathway rgi00052
Organism: Roseomonas gilardii (Prokaryotes > Bacteria > Alphaproteobacteria > Roseomonas)
The steps and any description are KEGG's general ones. This genome's genes are matched to them by orthology.
Class: Metabolism > Carbohydrate metabolism

Galactonate degradation, De Ley-Doudoroff pathway, galactonate => glycerate-3P (module M00552, complete in this genome):
1. D-Galactonate => 2-Dehydro-3-deoxy-D-galactonate. D-Galactonate <=> 2-Dehydro-3-deoxy-D-galactonate + H2O (R03033, EC 4.2.1.6). Catalysed by galactonate dehydratase: RGI145_15685.
2. 2-Dehydro-3-deoxy-D-galactonate => 2-Dehydro-3-deoxy-6-phospho-D-galactonate. ATP + 2-Dehydro-3-deoxy-D-galactonate <=> ADP + 2-Dehydro-3-deoxy-6-phospho-D-galactonate (R03387, EC 2.7.1.58). Catalysed by 2-dehydro-3-deoxygalactonokinase: RGI145_05100.
3. 2-Dehydro-3-deoxy-6-phospho-D-galactonate => D-Glyceraldehyde 3-phosphate. 2-Dehydro-3-deoxy-6-phospho-D-galactonate <=> Pyruvate + D-Glyceraldehyde 3-phosphate (R01064, EC 4.1.2.21). Catalysed by 2-dehydro-3-deoxyphosphogalactonate aldolase: RGI145_05105.
4. D-Glyceraldehyde 3-phosphate => 3-Phospho-D-glyceroyl phosphate. D-Glyceraldehyde 3-phosphate + Orthophosphate + NAD+ <=> 3-Phospho-D-glyceroyl phosphate + NADH + H+ (R01061, EC 1.2.1.12). Catalysed by glyceraldehyde 3-phosphate dehydrogenase (phosphorylating): RGI145_07005.
5. 3-Phospho-D-glyceroyl phosphate => 3-Phospho-D-glycerate. ATP + 3-Phospho-D-glycerate <=> ADP + 3-Phospho-D-glyceroyl phosphate (R01512, EC 2.7.2.3). Catalysed by phosphoglycerate kinase: pgk (RGI145_06995).

Galactose degradation, Leloir pathway, galactose => alpha-D-glucose-1P (module M00632, partly present):
1. D-Galactose <=> alpha-D-Galactose (R10619, EC 5.1.3.3). Catalysed by aldose 1-epimerase: RGI145_19380.
2. alpha-D-Galactose => alpha-D-Galactose 1-phosphate. Reaction R01092. No gene is listed for this step.
3. alpha-D-Galactose 1-phosphate + UDP-glucose <=> UDP-alpha-D-galactose + D-Glucose 1-phosphate. Reaction R00955. No gene is listed for this step.
4. UDP-alpha-D-galactose <=> UDP-glucose. UDP-glucose <=> UDP-alpha-D-galactose (R00291, EC 5.1.3.2). Catalysed by UDP-glucose 4-epimerase: RGI145_00160, RGI145_22770, RGI145_04840.

Further reactions:
D-Tagatose 6-phosphate <=> D-Tagatose 1,6-bisphosphate. D-Tagatose 6-phosphate + ATP <=> D-Tagatose 1,6-bisphosphate + ADP (R03236, EC 2.7.1.11). Catalysed by 6-phosphofructokinase 2: RGI145_10970.
D-Tagatose 6-phosphate <=> D-Tagatose 1,6-bisphosphate. CTP + D-Tagatose 6-phosphate <=> CDP + D-Tagatose 1,6-bisphosphate (R03237, EC 2.7.1.11). Catalysed by 6-phosphofructokinase 2: RGI145_10970.
D-Tagatose 6-phosphate <=> D-Tagatose 1,6-bisphosphate. UTP + D-Tagatose 6-phosphate <=> UDP + D-Tagatose 1,6-bisphosphate (R03238, EC 2.7.1.11). Catalysed by 6-phosphofructokinase 2: RGI145_10970.
D-Tagatose 6-phosphate <=> D-Tagatose 1,6-bisphosphate. ITP + D-Tagatose 6-phosphate <=> IDP + D-Tagatose 1,6-bisphosphate (R03239, EC 2.7.1.11). Catalysed by 6-phosphofructokinase 2: RGI145_10970.
D-Galactose => D-Galactono-1,4-lactone. D-Galactose + NAD+ <=> D-Galactono-1,4-lactone + NADH + H+ (R01094, EC 1.1.1.48). Catalysed by D-galactose 1-dehydrogenase: RGI145_17595.
D-Galactose => D-Galactono-1,4-lactone. D-Galactose + NADP+ <=> D-Galactono-1,4-lactone + NADPH + H+ (R01097, EC 1.1.1.48). Catalysed by D-galactose 1-dehydrogenase: RGI145_17595.
alpha-D-Glucose <=> alpha-D-Glucose 6-phosphate. ATP + alpha-D-Glucose <=> ADP + alpha-D-Glucose 6-phosphate (R01786, EC 2.7.1.2). Catalysed by glucokinase: RGI145_15005.
alpha-D-Galactosyl-(1->3)-1D-myo-inositol <=> D-Galactose + myo-Inositol. alpha-D-Galactosyl-(1->3)-1D-myo-inositol + H2O <=> myo-Inositol + D-Galactose (R01194, EC 3.2.1.22). Catalysed by alpha-galactosidase: RGI145_20980.
Raffinose => Sucrose. Raffinose + H2O <=> D-Galactose + Sucrose (R01103, EC 3.2.1.22). Catalysed by alpha-galactosidase: RGI145_20980.
Sucrose => D-Glucose + D-Fructose. Sucrose + H2O <=> D-Fructose + D-Glucose (R00801, EC 3.2.1.20). Catalysed by alpha-glucosidase: RGI145_03460, RGI145_12040, RGI145_20255.
Melibiose => D-Galactose + D-Glucose. Melibiose + H2O <=> D-Galactose + D-Glucose (R01101, EC 3.2.1.22). Catalysed by alpha-galactosidase: RGI145_20980.
Stachyose => D-Galactose + Raffinose. Stachyose + H2O <=> Raffinose + D-Galactose (R03634, EC 3.2.1.22). Catalysed by alpha-galactosidase: RGI145_20980.
D-Gal alpha 1->6D-Gal alpha 1->6D-Glucose => Melibiose + D-Galactose. D-Gal alpha 1->6D-Gal alpha 1->6D-Glucose + H2O <=> D-Galactose + Melibiose (R05549, EC 3.2.1.22). Catalysed by alpha-galactosidase: RGI145_20980.
D-Glucose 1-phosphate <=> UDP-glucose. UTP + D-Glucose 1-phosphate <=> Diphosphate + UDP-glucose (R00289, EC 2.7.7.9). Catalysed by UTP--glucose-1-phosphate uridylyltransferase: RGI145_05540.
3-beta-D-Galactosyl-sn-glycerol <=> Glycerol + D-Galactose. 3-beta-D-Galactosyl-sn-glycerol + H2O <=> D-Galactose + Glycerol (R01104, EC 3.2.1.22). Catalysed by alpha-galactosidase: RGI145_20980.
Epimelibiose <=> D-Mannose + D-Galactose. Epimelibiose + H2O <=> D-Mannose + D-Galactose (R01329, EC 3.2.1.22). Catalysed by alpha-galactosidase: RGI145_20980.
Melibiitol <=> D-Sorbitol + D-Galactose. Melibiitol + H2O <=> D-Sorbitol + D-Galactose (R02926, EC 3.2.1.22). Catalysed by alpha-galactosidase: RGI145_20980.

Modules complete in this genome:
Galactonate degradation, De Ley-Doudoroff pathway, galactonate => glycerate-3P (M00552)
